MapMan bin: Amino acid metabolism > biosynthesis > glutamate family > glutamate-derived amino acids > proline > alternative pathway
Species: Erigeron canadensis
Database: MapMan bin assignment (PLAZA 5.0)
Identifier: 4.1.1.1.4.2
Parent bin: Amino acid metabolism > biosynthesis > glutamate family > glutamate-derived amino acids > proline
Child terms with annotated genes: Amino acid metabolism > biosynthesis > glutamate family > glutamate-derived amino acids > proline > alternative pathway > ornithine aminotransferase (1)

Amino acid metabolism > biosynthesis > glutamate family > glutamate-derived amino acids > proline > alternative pathway > ornithine aminotransferase (1):
ECA234G1332
